# Peptidoglycan biosynthesis - Candidatus Vallotiella adelgis
KEGG pathway vcv00550
Organism: Candidatus Vallotiella adelgis (Prokaryotes > Bacteria > Betaproteobacteria > Vallotiella)
The steps and any description are KEGG's general ones. This genome's genes are matched to them by orthology.
Class: Metabolism > Glycan biosynthesis and metabolism

[Reactions]
- UDP-N-acetyl-alpha-D-glucosamine => UDP-N-acetyl-3-(1-carboxyvinyl)-D-glucosamine. Phosphoenolpyruvate + UDP-N-acetyl-alpha-D-glucosamine <=> UDP-N-acetyl-3-(1-carboxyvinyl)-D-glucosamine + Orthophosphate (R00660, EC 2.5.1.7). Catalysed by UDP-N-acetylglucosamine 1-carboxyvinyltransferase: murA (GJV44_00517).
- UDP-N-acetyl-3-(1-carboxyvinyl)-D-glucosamine => UDP-N-acetylmuramate. UDP-N-acetylmuramate + NAD+ <=> UDP-N-acetyl-3-(1-carboxyvinyl)-D-glucosamine + NADH + H+ (R03191, EC 1.3.1.98). Catalysed by UDP-N-acetylmuramate dehydrogenase: murB (GJV44_00393).
- UDP-N-acetylmuramate => UDP-N-acetylmuramoyl-L-alanine. ATP + UDP-N-acetylmuramate + L-Alanine <=> ADP + Orthophosphate + UDP-N-acetylmuramoyl-L-alanine (R03193, EC 6.3.2.8). Catalysed by UDP-N-acetylmuramate--alanine ligase: murC (GJV44_00471).
- UDP-N-acetylmuramoyl-L-alanine => UDP-N-acetylmuramoyl-L-alanyl-D-glutamate. ATP + UDP-N-acetylmuramoyl-L-alanine + D-Glutamate <=> ADP + Orthophosphate + UDP-N-acetylmuramoyl-L-alanyl-D-glutamate (R02783, EC 6.3.2.9). Catalysed by UDP-N-acetylmuramoylalanine--D-glutamate ligase: murD (GJV44_00474).
- UDP-N-acetylmuramoyl-L-alanyl-gamma-D-glutamyl-L-lysine + D-Alanyl-D-alanine => UDPMurNAc(oyl-L-Ala-D-gamma-Glu-L-Lys-D-Ala-D-Ala). ATP + UDP-N-acetylmuramoyl-L-alanyl-gamma-D-glutamyl-L-lysine + D-Alanyl-D-alanine <=> ADP + Orthophosphate + UDPMurNAc(oyl-L-Ala-D-gamma-Glu-L-Lys-D-Ala-D-Ala) (R04573, EC 6.3.2.10). Catalysed by UDP-N-acetylmuramoyl-tripeptide--D-alanyl-D-alanine ligase: murF (GJV44_00476).
- UDPMurNAc(oyl-L-Ala-D-gamma-Glu-L-Lys-D-Ala-D-Ala) + di-trans,poly-cis-Undecaprenyl phosphate => MurAc(oyl-L-Ala-D-gamma-Glu-L-Lys-D-Ala-D-Ala)-diphospho-undecaprenol. UDPMurNAc(oyl-L-Ala-D-gamma-Glu-L-Lys-D-Ala-D-Ala) + di-trans,poly-cis-Undecaprenyl phosphate <=> UMP + MurAc(oyl-L-Ala-D-gamma-Glu-L-Lys-D-Ala-D-Ala)-diphospho-undecaprenol (R05629, EC 2.7.8.13). Catalysed by phospho-N-acetylmuramoyl-pentapeptide-transferase: mraY (GJV44_00475).
- MurAc(oyl-L-Ala-D-gamma-Glu-L-Lys-D-Ala-D-Ala)-diphospho-undecaprenol => Undecaprenyl-diphospho-N-acetylmuramoyl-(N-acetylglucosamine)-L-alanyl-gamma-D-glutamyl-L-lysyl-D-alanyl-D-alanine. MurAc(oyl-L-Ala-D-gamma-Glu-L-Lys-D-Ala-D-Ala)-diphospho-undecaprenol + UDP-N-acetyl-alpha-D-glucosamine <=> Undecaprenyl-diphospho-N-acetylmuramoyl-(N-acetylglucosamine)-L-alanyl-gamma-D-glutamyl-L-lysyl-D-alanyl-D-alanine + UDP (R05662, EC 2.4.1.227). Catalysed by UDP-N-acetylglucosamine--N-acetylmuramyl-(pentapeptide) pyrophosphoryl-undecaprenol N-acetylglucosamine transferase: murG (GJV44_00472).
- UDP-N-acetylmuramoyl-L-alanyl-D-glutamate => UDP-N-acetylmuramoyl-L-alanyl-gamma-D-glutamyl-meso-2,6-diaminopimelate. ATP + UDP-N-acetylmuramoyl-L-alanyl-D-glutamate + meso-2,6-Diaminoheptanedioate <=> ADP + Orthophosphate + UDP-N-acetylmuramoyl-L-alanyl-gamma-D-glutamyl-meso-2,6-diaminopimelate (R02788, EC 6.3.2.13). Catalysed by UDP-N-acetylmuramoyl-L-alanyl-D-glutamate--2,6-diaminopimelate ligase: murE (GJV44_00478).
- UDP-N-acetylmuramoyl-L-alanyl-gamma-D-glutamyl-meso-2,6-diaminopimelate + D-Alanyl-D-alanine => UDP-N-acetylmuramoyl-L-alanyl-D-glutamyl-6-carboxy-L-lysyl-D-alanyl-D-alanine. ATP + UDP-N-acetylmuramoyl-L-alanyl-gamma-D-glutamyl-meso-2,6-diaminopimelate + D-Alanyl-D-alanine <=> ADP + Orthophosphate + UDP-N-acetylmuramoyl-L-alanyl-D-glutamyl-6-carboxy-L-lysyl-D-alanyl-D-alanine (R04617, EC 6.3.2.10). Catalysed by UDP-N-acetylmuramoyl-tripeptide--D-alanyl-D-alanine ligase: murF.
- UDP-N-acetylmuramoyl-L-alanyl-D-glutamyl-6-carboxy-L-lysyl-D-alanyl-D-alanine + di-trans,poly-cis-Undecaprenyl phosphate => Undecaprenyl-diphospho-N-acetylmuramoyl-L-alanyl-D-glutamyl-meso-2,6-diaminopimeloyl-D-alanyl-D-alanine. UDP-N-acetylmuramoyl-L-alanyl-D-glutamyl-6-carboxy-L-lysyl-D-alanyl-D-alanine + di-trans,poly-cis-Undecaprenyl phosphate <=> UMP + Undecaprenyl-diphospho-N-acetylmuramoyl-L-alanyl-D-glutamyl-meso-2,6-diaminopimeloyl-D-alanyl-D-alanine (R05630, EC 2.7.8.13). Catalysed by phospho-N-acetylmuramoyl-pentapeptide-transferase: mraY.
- Undecaprenyl-diphospho-N-acetylmuramoyl-L-alanyl-D-glutamyl-meso-2,6-diaminopimeloyl-D-alanyl-D-alanine => Undecaprenyl-diphospho-N-acetylmuramoyl-(N-acetylglucosamine)-L-alanyl-D-glutamyl-meso-2,6-diaminopimeloyl-D-alanyl-D-alanine. Undecaprenyl-diphospho-N-acetylmuramoyl-L-alanyl-D-glutamyl-meso-2,6-diaminopimeloyl-D-alanyl-D-alanine + UDP-N-acetyl-alpha-D-glucosamine <=> Undecaprenyl-diphospho-N-acetylmuramoyl-(N-acetylglucosamine)-L-alanyl-D-glutamyl-meso-2,6-diaminopimeloyl-D-alanyl-D-alanine + UDP (R05032, EC 2.4.1.227). Catalysed by UDP-N-acetylglucosamine--N-acetylmuramyl-(pentapeptide) pyrophosphoryl-undecaprenol N-acetylglucosamine transferase: murG.
- UDP-N-acetyl-3-(1-carboxyvinyl)-D-glucosamine => UDP-N-acetylmuramate. UDP-N-acetylmuramate + NADP+ <=> UDP-N-acetyl-3-(1-carboxyvinyl)-D-glucosamine + NADPH + H+ (R03192, EC 1.3.1.98). Catalysed by UDP-N-acetylmuramate dehydrogenase: murB.
- D-Alanine <=> D-Alanyl-D-alanine. ATP + 2 D-Alanine <=> ADP + Orthophosphate + D-Alanyl-D-alanine (R01150, EC 6.3.2.4). Catalysed by D-alanine-D-alanine ligase: ddl (GJV44_00470).
- trans,trans-Farnesyl diphosphate => di-trans,poly-cis-Undecaprenyl diphosphate. trans,trans-Farnesyl diphosphate + 8 Isopentenyl diphosphate <=> di-trans,poly-cis-Undecaprenyl diphosphate + 8 Diphosphate (R06447, EC 2.5.1.31). Catalysed by undecaprenyl diphosphate synthase: uppS (GJV44_00114).

[Other genes on the map]
- mrcA (GJV44_00527): Penicillin-binding protein 1A [K05366; EC 2.4.99.28, 3.4.16.4]
- mrdA (GJV44_00897): Peptidoglycan D,D-transpeptidase MrdA [K05515; EC 3.4.16.4]
- penA (GJV44_00479): putative peptidoglycan D,D-transpeptidase PenA [K03587; EC 3.4.16.4]
- dacA (GJV44_00842): D-alanyl-D-alanine carboxypeptidase DacA [K07258; EC 3.4.16.4]
